# Chromatin organisation > post-translational histone modification > PRC1 bifunctional histone ubiquitination and methylation reader complex > core components > LHP1 modification reader activity > regulatory protein (ELP1) of LHP1 activity

Organism: Oryza sativa Japonica Group
Source: MapMan bin assignment (MapMan store resource 541)

Genes assigned to this bin (1):
- LOC4346476 (protein ENHANCER OF LHP1 1)

Identifier: 12.3.4.1.3.2
Parent bin: Chromatin organisation > post-translational histone modification > PRC1 bifunctional histone ubiquitination and methylation reader complex > core components > LHP1 modification reader activity
